Clusters of the STRING functional association network
Organism: Halomonas sp. Soap

Thioesterase, and TauD/TfdA-like domain: AQU85027.1 (MbtH family protein); AQU81372.1 (Thioesterase); AQU85026.1 (Hypothetical protein); AQU81373.1 (Hypothetical protein); AQU81377.1 (Non-ribosomal peptide synthetase)
Fatty acid biosynthesis, and 3-oxoacyl-[acyl-carrier-protein] synthase activity: AQU81265.1 (Beta-ketoacyl-[acyl-carrier-protein] synthase II); AQU82090.1 ([acyl-carrier-protein] S-malonyltransferase); fabG (3-oxoacyl-ACP reductase); acpP (Acyl carrier protein); AQU82093.1 (Beta-ketoacyl-[acyl-carrier-protein] synthase II); fabG-2 (3-oxoacyl-ACP reductase); AQU82294.1 (acetyl-CoA carboxylase biotin carboxylase subunit); AQU82295.1 (acetyl-CoA carboxylase, biotin carboxyl carrier protein); accD (acetyl-CoA carboxylase subunit beta); AQU82943.1 (beta-ketoacyl-ACP synthase III); accA (acetyl-CoA carboxylase carboxyltransferase subunit alpha); AQU84626.1 (Beta-ketoacyl-[acyl-carrier-protein] synthase I); fabA (3-hydroxyacyl-[acyl-carrier-protein] dehydratase FabA); AQU85318.1 (Beta-ketoacyl synthase)
3-oxoacyl-[acyl-carrier-protein] synthase 2, and Acyl transferase: AQU81265.1 (Beta-ketoacyl-[acyl-carrier-protein] synthase II); AQU82090.1 ([acyl-carrier-protein] S-malonyltransferase); fabG (3-oxoacyl-ACP reductase); acpP (Acyl carrier protein); AQU82093.1 (Beta-ketoacyl-[acyl-carrier-protein] synthase II)
acetyl-CoA carboxylase activity: AQU82294.1 (acetyl-CoA carboxylase biotin carboxylase subunit); AQU82295.1 (acetyl-CoA carboxylase, biotin carboxyl carrier protein); accD (acetyl-CoA carboxylase subunit beta); accA (acetyl-CoA carboxylase carboxyltransferase subunit alpha); AQU85318.1 (Beta-ketoacyl synthase)
Crp-type HTH domain, and Enoyl-(Acyl carrier protein) reductase: B2G49_08540 (Transposase); AQU83213.1 (Crp/Fnr family transcriptional regulator); AQU83214.1 (Crp/Fnr family transcriptional regulator); AQU84241.1 (Short-chain dehydrogenase); AQU85285.1 (Short-chain dehydrogenase); AQU84620.1 (Crp/Fnr family transcriptional regulator)
Mixed, incl. Regulation of secretion, and Phosphoglycerate mutase family: AQU82219.1 (Quinone oxidoreductase); AQU83900.1 (Alpha/beta hydrolase); AQU84737.1 (Hypothetical protein); AQU84738.1 (Oxidoreductase); AQU84739.1 (Hypothetical protein)
Mixed, incl. Glycine betaine catabolic process, and Sarcosine oxidase activity: AQU84003.1 (Sarcosine oxidase subunit gamma); AQU84004.1 (Sarcosine oxidase subunit alpha); AQU84005.1 (Sarcosine oxidase subunit delta); AQU84006.1 (Sarcosine oxidase subunit beta); glyA-3 (Serine hydroxymethyltransferase); AQU84008.1 (Hybrid-cluster NAD(P)-dependent oxidoreductase); AQU84009.1 (Rieske (2Fe-2S) protein); AQU85242.1 (N-methylproline demethylase); AQU84017.1 (Electron transfer flavoprotein subunit beta); AQU84018.1 (Electron transfer flavoprotein subunit alpha); AQU84019.1 ((Fe-S)-binding protein); AQU84020.1 (N-methylproline demethylase); AQU84021.1 (Hydrocarbon binding protein); AQU84022.1 (Peptidase M19); AQU84023.1 (AraC family transcriptional regulator)
Sarcosine oxidase activity, and Aminomethyltransferase-like: AQU84003.1 (Sarcosine oxidase subunit gamma); AQU84004.1 (Sarcosine oxidase subunit alpha); AQU84005.1 (Sarcosine oxidase subunit delta); AQU84006.1 (Sarcosine oxidase subunit beta); glyA-3 (Serine hydroxymethyltransferase)
Choline catabolic process, and Electron transfer flavoprotein, alpha/beta-subunit, N-terminal: AQU84017.1 (Electron transfer flavoprotein subunit beta); AQU84018.1 (Electron transfer flavoprotein subunit alpha); AQU84019.1 ((Fe-S)-binding protein); AQU84020.1 (N-methylproline demethylase); AQU84021.1 (Hydrocarbon binding protein)
Mixed, incl. 3-hydroxyacyl-CoA dehydrogenase, and Glutamine amidotransferase domain containing protein ChyE-like: AQU83869.1 (Hypothetical protein); AQU83870.1 (3-hydroxyacyl-CoA dehydrogenase); AQU83871.1 (Hypothetical protein); AQU83872.1 (Aspartate aminotransferase family protein); AQU83873.1 (Glutamine amidotransferase)
Degradation of aromatic compounds, and Benzoate transporter: AQU84326.1 (Benzoate transporter); AQU84332.1 (Catechol 1,2-dioxygenase); AQU84333.1 (Benzoate transporter); benD (1,6-dihydroxycyclohexa-2,4-diene-1-carboxylate dehydrogenase); AQU84335.1 (NADH oxidase); AQU84336.1 (Benzoate 1,2-dioxygenase small subunit); AQU84337.1 (Benzoate 1,2-dioxygenase large subunit); AQU84338.1 (Catechol 1,2-dioxygenase); AQU84339.1 (Muconolactone delta-isomerase); AQU84340.1 (Muconate cycloisomerase); AQU84353.1 (4-hydroxybenzoate 3-monooxygenase); AQU84354.1 (AraC family transcriptional regulator); AQU85276.1 (Protocatechuate 3,4-dioxygenase subunit alpha); AQU84381.1 (Protocatechuate 3,4-dioxygenase subunit beta); AQU84383.1 (Carboxymuconolactone decarboxylase); AQU85277.1 (3-oxoadipyl-CoA thiolase); AQU84384.1 (3-oxoadipate--succinyl-CoA transferase subunit B); AQU84385.1 (3-oxoadipate--succinyl-CoA transferase subunit A); AQU84386.1 (3-carboxy-cis,cis-muconate cycloisomerase); AQU84387.1 (TetR family transcriptional regulator); AQU84398.1 (IclR family transcriptional regulator)
Mixed, incl. Protocatechuate 3,4-dioxygenase activity, and Coenzyme A transferase: AQU84353.1 (4-hydroxybenzoate 3-monooxygenase); AQU84354.1 (AraC family transcriptional regulator); AQU85276.1 (Protocatechuate 3,4-dioxygenase subunit alpha); AQU84381.1 (Protocatechuate 3,4-dioxygenase subunit beta); AQU84383.1 (Carboxymuconolactone decarboxylase); AQU85277.1 (3-oxoadipyl-CoA thiolase); AQU84384.1 (3-oxoadipate--succinyl-CoA transferase subunit B); AQU84385.1 (3-oxoadipate--succinyl-CoA transferase subunit A); AQU84386.1 (3-carboxy-cis,cis-muconate cycloisomerase); AQU84398.1 (IclR family transcriptional regulator)
Protocatechuate 3,4-dioxygenase activity, and Lyase: AQU84353.1 (4-hydroxybenzoate 3-monooxygenase); AQU85276.1 (Protocatechuate 3,4-dioxygenase subunit alpha); AQU84381.1 (Protocatechuate 3,4-dioxygenase subunit beta); AQU84383.1 (Carboxymuconolactone decarboxylase); AQU84386.1 (3-carboxy-cis,cis-muconate cycloisomerase)
Fluorobenzoate degradation, and Benzoate transporter: AQU84326.1 (Benzoate transporter); AQU84332.1 (Catechol 1,2-dioxygenase); AQU84333.1 (Benzoate transporter); benD (1,6-dihydroxycyclohexa-2,4-diene-1-carboxylate dehydrogenase); AQU84335.1 (NADH oxidase); AQU84336.1 (Benzoate 1,2-dioxygenase small subunit); AQU84337.1 (Benzoate 1,2-dioxygenase large subunit); AQU84338.1 (Catechol 1,2-dioxygenase); AQU84339.1 (Muconolactone delta-isomerase); AQU84340.1 (Muconate cycloisomerase)
Fluorobenzoate degradation: AQU84332.1 (Catechol 1,2-dioxygenase); benD (1,6-dihydroxycyclohexa-2,4-diene-1-carboxylate dehydrogenase); AQU84335.1 (NADH oxidase); AQU84336.1 (Benzoate 1,2-dioxygenase small subunit); AQU84337.1 (Benzoate 1,2-dioxygenase large subunit)
Glycine betaine biosynthetic process, and Cytosine permease: B2G49_00990 (Ferric-rhodotorulic acid/ferric-coprogen receptor FhuE); AQU81567.1 (Choline dehydrogenase); AQU81711.1 (Choline-sulfatase); betA (Choline dehydrogenase); betB (Betaine-aldehyde dehydrogenase); betI (Transcriptional regulator BetI); AQU83701.1 (Aldehyde dehydrogenase); AQU83702.1 (MBL fold metallo-hydrolase); AQU83703.1 (Cytosine permease); AQU83704.1 (Hypothetical protein)
Choline dehydrogenase activity, and Oxidation: AQU81567.1 (Choline dehydrogenase); betA (Choline dehydrogenase); betB (Betaine-aldehyde dehydrogenase); betI (Transcriptional regulator BetI); AQU83701.1 (Aldehyde dehydrogenase)
Mixed, incl. MmgE/PrpD, and Acetyltransferase (GNAT) domain: AQU84034.1 (Hypothetical protein); AQU84036.1 (Hypothetical protein); AQU84038.1 (6-carboxyhexanoate--CoA ligase); AQU84039.1 (enoyl-CoA hydratase); AQU85245.1 (2-methylcitrate dehydratase); AQU84041.1 (formyl-CoA transferase); AQU84042.1 (Hypothetical protein)
Mixed, incl. Citrate cycle (TCA cycle), and Valine, leucine and isoleucine biosynthesis: AQU81164.1 (Pyruvate dehydrogenase (acetyl-transferring), homodimeric type); AQU81165.1 (Pyruvate dehydrogenase complex dihydrolipoyllysine-residue acetyltrans); AQU81409.1 (Pyruvate oxidase); AQU81522.1 (Aminotransferase class IV); AQU81561.1 (Succinate-semialdehyde dehydrogenase); AQU81690.1 (Citrate (Si)-synthase); AQU81695.1 (2-oxoglutarate dehydrogenase E1 component); AQU81696.1 (Dihydrolipoamide succinyltransferase); AQU81697.1 (Dihydrolipoyl dehydrogenase); AQU81736.1 (Isocitrate dehydrogenase (NADP(+))); mdh (Malate dehydrogenase); AQU81892.1 (Hypothetical protein); leuA (2-isopropylmalate synthase); ppc (Phosphoenolpyruvate carboxylase); gabD (Succinate-semialdehyde dehydrogenase (NADP(+))); AQU82378.1 (Fumarate hydratase); AQU82498.1 (Dihydrolipoamide acetyltransferase); AQU82499.1 (Alpha-ketoacid dehydrogenase subunit beta); AQU82500.1 (3-methyl-2-oxobutanoate dehydrogenase); AQU82565.1 (Bifunctional aconitate hydratase 2/2-methylisocitrate dehydratase); AQU82569.1 (Phosphoenolpyruvate synthase); AQU82570.1 (Phosphoenolpyruvate synthase regulatory protein); aspA (Aspartate ammonia-lyase); leuB (3-isopropylmalate dehydrogenase); leuD (3-isopropylmalate dehydratase small subunit); leuC (3-isopropylmalate dehydratase large subunit); sthA (NAD(P)(+) transhydrogenase); AQU82969.1 (Putative methylaconitate Delta-isomerase PrpF); AQU82970.1 (Fe/S-dependent 2-methylisocitrate dehydratase AcnD); AQU82971.1 (2-methylcitrate synthase); prpB (Methylisocitrate lyase); AQU82973.1 (GntR family transcriptional regulator); pckA (Phosphoenolpyruvate carboxykinase (ATP)); ilvD (Dihydroxy-acid dehydratase); AQU83098.1 (Tartrate dehydrogenase); ilvD-2 (Dihydroxy-acid dehydratase); leuA-2 (2-isopropylmalate synthase); AQU83339.1 (Isocitrate dehydrogenase); AQU83382.1 (Oxaloacetate decarboxylase subunit beta); AQU83383.1 (Oxaloacetate decarboxylase subunit alpha); oadG (Sodium pump decarboxylase subunit gamma); AQU83543.1 (Pyridine nucleotide-disulfide oxidoreductase); AQU85217.1 (Hypothetical protein); AQU84075.1 (Pyruvate dehydrogenase (acetyl-transferring), homodimeric type); AQU84076.1 (Dihydrolipoyllysine-residue acetyltransferase); B2G49_17140 (Hypothetical protein); AQU84169.1 (MFS transporter); AQU84171.1 (Pyruvate dehydrogenase complex dihydrolipoamide acetyltransferase); AQU84172.1 (Dihydrolipoyl dehydrogenase); AQU84864.1 (Malic enzyme); AQU84865.1 (Aconitate hydratase 1); AQU84875.1 (Acetolactate synthase, large subunit, biosynthetic type); AQU84876.1 (Acetolactate synthase small subunit); ilvC (Ketol-acid reductoisomerase); AQU84998.1 (Malate dehydrogenase)
Mixed, incl. Citrate cycle (TCA cycle), and Oxaloacetate decarboxylase activity: AQU81164.1 (Pyruvate dehydrogenase (acetyl-transferring), homodimeric type); AQU81165.1 (Pyruvate dehydrogenase complex dihydrolipoyllysine-residue acetyltrans); AQU81561.1 (Succinate-semialdehyde dehydrogenase); AQU81690.1 (Citrate (Si)-synthase); AQU81695.1 (2-oxoglutarate dehydrogenase E1 component); AQU81696.1 (Dihydrolipoamide succinyltransferase); AQU81697.1 (Dihydrolipoyl dehydrogenase); AQU81736.1 (Isocitrate dehydrogenase (NADP(+))); mdh (Malate dehydrogenase); ppc (Phosphoenolpyruvate carboxylase); gabD (Succinate-semialdehyde dehydrogenase (NADP(+))); AQU82378.1 (Fumarate hydratase); AQU82498.1 (Dihydrolipoamide acetyltransferase); AQU82499.1 (Alpha-ketoacid dehydrogenase subunit beta); AQU82500.1 (3-methyl-2-oxobutanoate dehydrogenase); AQU82565.1 (Bifunctional aconitate hydratase 2/2-methylisocitrate dehydratase); AQU82569.1 (Phosphoenolpyruvate synthase); AQU82570.1 (Phosphoenolpyruvate synthase regulatory protein); aspA (Aspartate ammonia-lyase); sthA (NAD(P)(+) transhydrogenase); AQU82969.1 (Putative methylaconitate Delta-isomerase PrpF); AQU82970.1 (Fe/S-dependent 2-methylisocitrate dehydratase AcnD); AQU82971.1 (2-methylcitrate synthase); prpB (Methylisocitrate lyase); AQU82973.1 (GntR family transcriptional regulator); pckA (Phosphoenolpyruvate carboxykinase (ATP)); AQU83339.1 (Isocitrate dehydrogenase); AQU83382.1 (Oxaloacetate decarboxylase subunit beta); AQU83383.1 (Oxaloacetate decarboxylase subunit alpha); oadG (Sodium pump decarboxylase subunit gamma); AQU83543.1 (Pyridine nucleotide-disulfide oxidoreductase); AQU84075.1 (Pyruvate dehydrogenase (acetyl-transferring), homodimeric type); AQU84076.1 (Dihydrolipoyllysine-residue acetyltransferase); AQU84169.1 (MFS transporter); AQU84171.1 (Pyruvate dehydrogenase complex dihydrolipoamide acetyltransferase); AQU84172.1 (Dihydrolipoyl dehydrogenase); AQU84864.1 (Malic enzyme); AQU84865.1 (Aconitate hydratase 1); AQU84998.1 (Malate dehydrogenase)
Mixed, incl. Tricarboxylic acid cycle, and Oxaloacetate decarboxylase activity: AQU81561.1 (Succinate-semialdehyde dehydrogenase); AQU81690.1 (Citrate (Si)-synthase); AQU81736.1 (Isocitrate dehydrogenase (NADP(+))); mdh (Malate dehydrogenase); ppc (Phosphoenolpyruvate carboxylase); gabD (Succinate-semialdehyde dehydrogenase (NADP(+))); AQU82378.1 (Fumarate hydratase); AQU82565.1 (Bifunctional aconitate hydratase 2/2-methylisocitrate dehydratase); AQU82569.1 (Phosphoenolpyruvate synthase); AQU82570.1 (Phosphoenolpyruvate synthase regulatory protein); aspA (Aspartate ammonia-lyase); AQU82969.1 (Putative methylaconitate Delta-isomerase PrpF); AQU82970.1 (Fe/S-dependent 2-methylisocitrate dehydratase AcnD); AQU82971.1 (2-methylcitrate synthase); prpB (Methylisocitrate lyase); AQU82973.1 (GntR family transcriptional regulator); pckA (Phosphoenolpyruvate carboxykinase (ATP)); AQU83339.1 (Isocitrate dehydrogenase); AQU83382.1 (Oxaloacetate decarboxylase subunit beta); AQU83383.1 (Oxaloacetate decarboxylase subunit alpha); oadG (Sodium pump decarboxylase subunit gamma); AQU84864.1 (Malic enzyme); AQU84865.1 (Aconitate hydratase 1); AQU84998.1 (Malate dehydrogenase)
Mixed, incl. Aconitate hydratase activity, and Citrate synthase: AQU81561.1 (Succinate-semialdehyde dehydrogenase); AQU81690.1 (Citrate (Si)-synthase); AQU81736.1 (Isocitrate dehydrogenase (NADP(+))); gabD (Succinate-semialdehyde dehydrogenase (NADP(+))); AQU82565.1 (Bifunctional aconitate hydratase 2/2-methylisocitrate dehydratase); AQU82969.1 (Putative methylaconitate Delta-isomerase PrpF); AQU82970.1 (Fe/S-dependent 2-methylisocitrate dehydratase AcnD); AQU82971.1 (2-methylcitrate synthase); prpB (Methylisocitrate lyase); AQU82973.1 (GntR family transcriptional regulator); AQU83339.1 (Isocitrate dehydrogenase); AQU84865.1 (Aconitate hydratase 1)
Mixed, incl. Aconitate hydratase activity, and Citrate synthase: AQU81561.1 (Succinate-semialdehyde dehydrogenase); AQU81690.1 (Citrate (Si)-synthase); AQU81736.1 (Isocitrate dehydrogenase (NADP(+))); gabD (Succinate-semialdehyde dehydrogenase (NADP(+))); AQU82565.1 (Bifunctional aconitate hydratase 2/2-methylisocitrate dehydratase); AQU83339.1 (Isocitrate dehydrogenase); AQU84865.1 (Aconitate hydratase 1)
Mixed, incl. PrpF protein, and ICL/PEPM domain: AQU82969.1 (Putative methylaconitate Delta-isomerase PrpF); AQU82970.1 (Fe/S-dependent 2-methylisocitrate dehydratase AcnD); AQU82971.1 (2-methylcitrate synthase); prpB (Methylisocitrate lyase); AQU82973.1 (GntR family transcriptional regulator)
Mixed, incl. Oxaloacetate decarboxylase activity, and Fumarate hydratase activity: mdh (Malate dehydrogenase); ppc (Phosphoenolpyruvate carboxylase); AQU82378.1 (Fumarate hydratase); AQU82569.1 (Phosphoenolpyruvate synthase); AQU82570.1 (Phosphoenolpyruvate synthase regulatory protein); aspA (Aspartate ammonia-lyase); pckA (Phosphoenolpyruvate carboxykinase (ATP)); AQU83382.1 (Oxaloacetate decarboxylase subunit beta); AQU83383.1 (Oxaloacetate decarboxylase subunit alpha); oadG (Sodium pump decarboxylase subunit gamma); AQU84864.1 (Malic enzyme); AQU84998.1 (Malate dehydrogenase)
Oxaloacetate decarboxylase activity, and Phosphoenolpyruvate carboxykinase activity: ppc (Phosphoenolpyruvate carboxylase); pckA (Phosphoenolpyruvate carboxykinase (ATP)); AQU83382.1 (Oxaloacetate decarboxylase subunit beta); AQU83383.1 (Oxaloacetate decarboxylase subunit alpha); oadG (Sodium pump decarboxylase subunit gamma); AQU84998.1 (Malate dehydrogenase)
e3 binding domain, and Dehydrogenase E1 component: AQU81695.1 (2-oxoglutarate dehydrogenase E1 component); AQU81696.1 (Dihydrolipoamide succinyltransferase); AQU81697.1 (Dihydrolipoyl dehydrogenase); AQU82498.1 (Dihydrolipoamide acetyltransferase); AQU82499.1 (Alpha-ketoacid dehydrogenase subunit beta); AQU82500.1 (3-methyl-2-oxobutanoate dehydrogenase); AQU83543.1 (Pyridine nucleotide-disulfide oxidoreductase); AQU84076.1 (Dihydrolipoyllysine-residue acetyltransferase); AQU84169.1 (MFS transporter); AQU84171.1 (Pyruvate dehydrogenase complex dihydrolipoamide acetyltransferase); AQU84172.1 (Dihydrolipoyl dehydrogenase)
Dehydrogenase E1 component, and e3 binding domain: AQU82498.1 (Dihydrolipoamide acetyltransferase); AQU82499.1 (Alpha-ketoacid dehydrogenase subunit beta); AQU82500.1 (3-methyl-2-oxobutanoate dehydrogenase); AQU83543.1 (Pyridine nucleotide-disulfide oxidoreductase); AQU84076.1 (Dihydrolipoyllysine-residue acetyltransferase); AQU84169.1 (MFS transporter)
Valine, leucine and isoleucine biosynthesis, and Aminotransferase class IV: AQU81409.1 (Pyruvate oxidase); AQU81522.1 (Aminotransferase class IV); AQU81892.1 (Hypothetical protein); leuA (2-isopropylmalate synthase); leuB (3-isopropylmalate dehydrogenase); leuD (3-isopropylmalate dehydratase small subunit); leuC (3-isopropylmalate dehydratase large subunit); ilvD (Dihydroxy-acid dehydratase); AQU83098.1 (Tartrate dehydrogenase); ilvD-2 (Dihydroxy-acid dehydratase); leuA-2 (2-isopropylmalate synthase); AQU85217.1 (Hypothetical protein); B2G49_17140 (Hypothetical protein); AQU84875.1 (Acetolactate synthase, large subunit, biosynthetic type); AQU84876.1 (Acetolactate synthase small subunit); ilvC (Ketol-acid reductoisomerase)
Valine, leucine and isoleucine biosynthesis: AQU81409.1 (Pyruvate oxidase); leuB (3-isopropylmalate dehydrogenase); leuD (3-isopropylmalate dehydratase small subunit); leuC (3-isopropylmalate dehydratase large subunit); AQU83098.1 (Tartrate dehydrogenase); ilvD-2 (Dihydroxy-acid dehydratase); AQU85217.1 (Hypothetical protein); B2G49_17140 (Hypothetical protein); AQU84875.1 (Acetolactate synthase, large subunit, biosynthetic type); AQU84876.1 (Acetolactate synthase small subunit); ilvC (Ketol-acid reductoisomerase)
ATP synthesis: atpC (F0F1 ATP synthase subunit epsilon); atpD (F0F1 ATP synthase subunit beta); atpG (F0F1 ATP synthase subunit gamma); atpA (F0F1 ATP synthase subunit alpha); atpH (F0F1 ATP synthase subunit delta); atpF (F0F1 ATP synthase subunit B); atpE (F0F1 ATP synthase subunit C); atpB (F0F1 ATP synthase subunit A)
Valine biosynthetic process, and Thiamine pyrophosphate enzyme, central domain: AQU81409.1 (Pyruvate oxidase); AQU85217.1 (Hypothetical protein); AQU84875.1 (Acetolactate synthase, large subunit, biosynthetic type); AQU84876.1 (Acetolactate synthase small subunit); ilvC (Ketol-acid reductoisomerase)
Glyoxylate and dicarboxylate metabolism, and Lactate catabolic process: AQU81191.1 (Hypothetical protein); AQU81192.1 (Glycolate oxidase iron-sulfur subunit); AQU81193.1 (Glycolate oxidase subunit GlcE); AQU81194.1 (Glycolate oxidase subunit GlcD); AQU81197.1 (Lactate permease); AQU81439.1 (Aldehyde dehydrogenase); AQU81728.1 (Isocitrate lyase); AQU85077.1 (Phosphoglycolate phosphatase); AQU82085.1 (HAD family hydrolase); AQU82383.1 (Glycerate dehydrogenase); AQU82982.1 (FAD-binding oxidoreductase); AQU83352.1 (Glyoxylate/hydroxypyruvate reductase A); AQU83435.1 (FAD-binding oxidoreductase); AQU83882.1 (2-hydroxy-3-oxopropionate reductase); AQU84068.1 (FAD-binding oxidoreductase); AQU84078.1 (Pyruvate kinase); AQU84079.1 (Glycerate kinase); AQU84080.1 (2-hydroxy-3-oxopropionate reductase); AQU84081.1 (Hydroxypyruvate isomerase); AQU84082.1 (Glyoxylate carboligase); AQU84180.1 (FAD-binding oxidoreductase); AQU84217.1 (Glyoxylate/hydroxypyruvate reductase A); glcB (Malate synthase G); AQU84294.1 (Hydroxyacid dehydrogenase); lldD (Alpha-hydroxy-acid oxidizing enzyme); AQU84954.1 (Glycerate kinase)
Mixed, incl. FAD-linked oxidase-like, C-terminal, and D-isomer specific 2-hydroxyacid dehydrogenase, NAD-binding domain: AQU81191.1 (Hypothetical protein); AQU81192.1 (Glycolate oxidase iron-sulfur subunit); AQU81193.1 (Glycolate oxidase subunit GlcE); AQU81194.1 (Glycolate oxidase subunit GlcD); AQU81197.1 (Lactate permease); AQU81439.1 (Aldehyde dehydrogenase); AQU81728.1 (Isocitrate lyase); AQU85077.1 (Phosphoglycolate phosphatase); AQU82085.1 (HAD family hydrolase); AQU82383.1 (Glycerate dehydrogenase); AQU82982.1 (FAD-binding oxidoreductase); AQU83352.1 (Glyoxylate/hydroxypyruvate reductase A); AQU83435.1 (FAD-binding oxidoreductase); AQU84068.1 (FAD-binding oxidoreductase); AQU84180.1 (FAD-binding oxidoreductase); AQU84217.1 (Glyoxylate/hydroxypyruvate reductase A); glcB (Malate synthase G); lldD (Alpha-hydroxy-acid oxidizing enzyme); AQU84954.1 (Glycerate kinase)
Mixed, incl. FAD-linked oxidase-like, C-terminal, and Oxidation: AQU81191.1 (Hypothetical protein); AQU81192.1 (Glycolate oxidase iron-sulfur subunit); AQU81193.1 (Glycolate oxidase subunit GlcE); AQU81194.1 (Glycolate oxidase subunit GlcD); AQU81197.1 (Lactate permease); AQU81728.1 (Isocitrate lyase); AQU82982.1 (FAD-binding oxidoreductase); AQU83435.1 (FAD-binding oxidoreductase); AQU84068.1 (FAD-binding oxidoreductase); glcB (Malate synthase G); lldD (Alpha-hydroxy-acid oxidizing enzyme)
FAD-linked oxidase-like, C-terminal, and Oxidation: AQU81192.1 (Glycolate oxidase iron-sulfur subunit); AQU81193.1 (Glycolate oxidase subunit GlcE); AQU81194.1 (Glycolate oxidase subunit GlcD); AQU81728.1 (Isocitrate lyase); glcB (Malate synthase G)
Phosphoglycolate phosphatase-like, domain 2, and Glycerate kinase activity: AQU85077.1 (Phosphoglycolate phosphatase); AQU82085.1 (HAD family hydrolase); AQU82383.1 (Glycerate dehydrogenase); AQU84217.1 (Glyoxylate/hydroxypyruvate reductase A); AQU84954.1 (Glycerate kinase)
Mixed, incl. NADP oxidoreductase coenzyme F420-dependent, and Glyoxylate metabolic process: AQU83882.1 (2-hydroxy-3-oxopropionate reductase); AQU84078.1 (Pyruvate kinase); AQU84079.1 (Glycerate kinase); AQU84080.1 (2-hydroxy-3-oxopropionate reductase); AQU84081.1 (Hydroxypyruvate isomerase); AQU84082.1 (Glyoxylate carboligase); AQU84294.1 (Hydroxyacid dehydrogenase)
Mixed, incl. Pentose phosphate pathway, and Phosphotransferase system (PTS): AQU81219.1 (Pyruvate kinase); AQU85057.1 (Transcriptional regulator); AQU81700.1 (GntR family transcriptional regulator); AQU81701.1 (N-acetylglucosamine-6-phosphate deacetylase); AQU85061.1 (Iron dicitrate transport regulator FecR); AQU81702.1 (Phosphoenolpyruvate--protein phosphotransferase); AQU85062.1 (PTS N-acetyl-D-glucosamine transporter); AQU81703.1 (beta-N-acetylhexosaminidase); AQU81716.1 (D-hexose-6-phosphate mutarotase); prs (Ribose-phosphate pyrophosphokinase); AQU81837.1 (Ribulose-phosphate 3-epimerase); AQU85084.1 (Phosphoglucomutase, alpha-D-glucose phosphate-specific); AQU81946.1 (Haloacid dehalogenase); AQU81947.1 (Bifunctional glyoxylate/hydroxypyruvate reductase B); AQU81948.1 (2-dehydro-3-deoxygluconokinase); AQU81949.1 (LacI family transcriptional regulator); pgi (Glucose-6-phosphate isomerase); AQU82019.1 (HPr family phosphocarrier protein); AQU82021.1 (PTS IIA-like nitrogen-regulatory protein PtsN); pfp (6-phosphofructokinase); AQU82678.1 (Type I glyceraldehyde-3-phosphate dehydrogenase); edd (Phosphogluconate dehydratase); glk (Glucokinase); AQU82825.1 (Carbohydrate kinase); AQU82826.1 (Glycosyl hydrolase family 32); AQU82829.1 (Keto-deoxy-phosphogluconate aldolase); pgl (6-phosphogluconolactonase); zwf (Glucose-6-phosphate dehydrogenase); AQU82835.1 (Alpha-glucosidase); AQU82842.1 (LacI family transcriptional regulator); AQU82843.1 (Type I glyceraldehyde-3-phosphate dehydrogenase); AQU82844.1 (Pyruvate kinase); AQU82846.1 (DNA-binding transcriptional regulator FruR); AQU82847.1 (Phosphoenolpyruvate--protein phosphotransferase); AQU82848.1 (1-phosphofructokinase); AQU82849.1 (PTS fructose transporter subunit EIIBC); pgi-2 (Glucose-6-phosphate isomerase); tal (Transaldolase); AQU83011.1 (ADP compounds hydrolase NudE); AQU83051.1 (Phosphoribulokinase); AQU83329.1 (Transcriptional regulator HexR); eno (Phosphopyruvate hydratase); AQU83590.1 (Phosphomannomutase/phosphoglucomutase); AQU84290.1 (DNA-binding transcriptional regulator CytR); AQU84403.1 (Transcriptional regulator); glmS (Glutamine--fructose-6-phosphate transaminase (isomerizing)); glmU (UDP-N-acetylglucosamine diphosphorylase/glucosamine-1-phosphate N-acet); rpiA (Ribose 5-phosphate isomerase A); AQU84545.1 (Fructose-1,6-bisphosphate aldolase); pgk (Phosphoglycerate kinase); gapA (Erythrose-4-phosphate dehydrogenase); AQU84550.1 (Transketolase); glmM (Phosphoglucosamine mutase); tpiA (Triose-phosphate isomerase)
